Arginine and proline metabolism in Metallosphaera sedula DSM 5348
Subsystem of KBase model GCF_000016605.1, a genome-scale metabolic model of Metallosphaera sedula DSM 5348. It holds 13 reactions and 11 genes.
The model file names no subsystems; reactions are grouped by the subsystem or pathway that their identifiers have in BiGG, VMH, KEGG or MetaCyc, so a group may be only a fragment of its pathway.

1. L-glutamate 5-semialdehyde dehydratase (spontaneous) (rxn02374_c0)
   L-Glutamate5-semialdehyde -> H2O + H+ + 1-Pyrroline-5-carboxylate  (cytosol)
   KEGG R03314

2. L-Proline:NADP+ 5-oxidoreductase (rxn00931_c0), EC 1.5.1.2
   NADP + L-Proline <-> NADPH + 2 H+ + 1-Pyrroline-5-carboxylate  (cytosol)
   Genes: proC [MSED_RS04955]
   KEGG R01251

3. L-Proline:NAD+ 5-oxidoreductase (rxn00929_c0), EC 1.5.1.2
   NAD + L-Proline <-> NADH + 2 H+ + 1-Pyrroline-5-carboxylate  (cytosol)
   Genes: proC [MSED_RS04955]
   KEGG R01248

4. L-Arginine iminohydrolase (rxn00395_c0), EC 3.5.3.6
   H2O + L-Arginine -> NH3 + Citrulline  (cytosol)
   Genes: MSED_RS04450
   KEGG R00552

5. N2-Acetyl-L-ornithine:2-oxoglutarate aminotransferase (rxn01637_c0), EC 2.6.1.11
   2-Oxoglutarate + N-Acetylornithine <-> L-Glutamate + 2-Acetamido-5-oxopentanoate  (cytosol)
   Genes: lysJ [MSED_RS00880]
   KEGG R02283

6. ATP:N-acetyl-L-glutamate 5-phosphotransferase (rxn01917_c0), EC 2.7.2.8
   ATP + N-Acetyl-L-glutamate <-> ADP + n-acetylglutamyl-phosphate  (cytosol)
   Genes: MSED_RS00860
   KEGG R02649

7. N-acetyl-L-glutamate-5-semialdehyde:NADP+ 5-oxidoreductase (phosphrylating) (rxn02465_c0), EC 1.2.1.38
   NADPH + H+ + n-acetylglutamyl-phosphate -> NADP + Phosphate + 2-Acetamido-5-oxopentanoate  (cytosol)
   Genes: argC [MSED_RS00855]
   KEGG R03443

8. N2-Acetyl-L-ornithine amidohydrolase (rxn00469_c0), EC 3.5.1.14, 3.5.1.16
   H2O + N-Acetylornithine <-> Acetate + Ornithine  (cytosol)
   Genes: MSED_RS09325
   KEGG R00669

9. L-ornithine ammonia-lyase (cyclizing; L-proline-forming) (rxn00471_c0), EC 4.3.1.12
   Ornithine <-> NH3 + L-Proline  (cytosol)
   Genes: MSED_RS09195 and MSED_RS01010
   KEGG R00671

10. Carbamoyl-phosphate:L-ornithine carbamoyltransferase (rxn01019_c0), EC 2.1.3.3
   Ornithine + Carbamoylphosphate -> Phosphate + H+ + Citrulline  (cytosol)
   Genes: argF [MSED_RS08680]
   KEGG R01398

11. L-ornithine carboxy-lyase (putrescine-forming) (rxn00470_c0), EC 4.1.1.17
   Ornithine + H+ -> CO2 + Putrescine  (cytosol)
   KEGG R00670

12. Agmatine amidinohydrolase (rxn00858_c0), EC 3.5.3.11
   H2O + Agmatine -> Urea + Putrescine  (cytosol)
   Genes: speB [MSED_RS11325]
   KEGG R01157

13. L-Glutamate 5-semialdehyde:NAD+ oxidoreductase (rxn00183_c0), EC 1.2.1.88, 1.5.1.12
   H2O + NAD + L-Glutamate5-semialdehyde -> NADH + L-Glutamate + 2 H+  (cytosol)
   Genes: MSED_RS01895
   KEGG R00245